Organism: Coffea canephora
Source: MapMan bin assignment (PLAZA 5.0)

Genes assigned to this bin (4):
Cc07_g04270, Cc06_g10170, Cc11_g11930, Cc01_g16640

MapMan bin: RNA biosynthesis > transcriptional regulation > transcriptional repression > transcriptional co-repressor (AFP/NINJA)
Identifier: 15.5.51.3
Parent bin: RNA biosynthesis > transcriptional regulation > transcriptional repression
